Organism: Ferrimonas balearica DSM 9799, genome GCF_000148645.1 (Gammaproteobacteria); 33 of 33 orthologous groups of one pathway present.

- RplA, Ribosomal protein L1 (COG0081): FBAL_RS01310 (WP_013343768.1, 233 aa)
- RplB, Ribosomal protein L2 (COG0090): FBAL_RS01430 (WP_013343792.1, 274 aa)
- RplC, Ribosomal protein L3 (COG0087): FBAL_RS01415 (WP_013343789.1, 212 aa)
- RplD, Ribosomal protein L4 (COG0088): FBAL_RS01420 (WP_013343790.1, 201 aa)
- RplE, Ribosomal protein L5 (COG0094): FBAL_RS01475 (WP_013343801.1, 179 aa)
- RplF, Ribosomal protein L6P/L9E (COG0097): FBAL_RS01490 (WP_013343804.1, 177 aa)
- RplI, Ribosomal protein L9 (COG0359): FBAL_RS02755 (WP_013344049.1, 151 aa)
- RplJ, Ribosomal protein L10 (COG0244): FBAL_RS01315 (WP_013343769.1, 167 aa)
- RplK, Ribosomal protein L11 (COG0080): FBAL_RS01305 (WP_013343767.1, 142 aa)
- RplL, Ribosomal protein L7/L12 (COG0222): FBAL_RS01320 (WP_013343770.1, 122 aa)
- RplM, Ribosomal protein L13 (COG0102): FBAL_RS17515 (WP_013346927.1, 142 aa)
- RplN, Ribosomal protein L14 (COG0093): FBAL_RS01465 (WP_013343799.1, 122 aa)
- RplO, Ribosomal protein L15 (COG0200): FBAL_RS01510 (WP_013343808.1, 144 aa)
- RplP, Ribosomal protein L16/L10AE (COG0197): FBAL_RS01450 (WP_013343796.1, 137 aa)
- RplQ, Ribosomal protein L17 (COG0203): FBAL_RS01545 (WP_013343815.1, 133 aa)
- RplR, Ribosomal protein L18 (COG0256): FBAL_RS01495 (WP_013343805.1, 116 aa)
- RplS, Ribosomal protein L19 (COG0335): FBAL_RS03825 (WP_013344259.1, 115 aa)
- RplT, Ribosomal protein L20 (COG0292): FBAL_RS09385 (WP_013345358.1, 119 aa)
- RplU, Ribosomal protein L21 (COG0261): FBAL_RS17260 (WP_013346876.1, 103 aa)
- RplV, Ribosomal protein L22 (COG0091): FBAL_RS01440 (WP_013343794.1, 110 aa)
- RplW, Ribosomal protein L23 (COG0089): FBAL_RS01425 (WP_013343791.1, 100 aa)
- RplX, Ribosomal protein L24 (COG0198): FBAL_RS01470 (WP_013343800.1, 104 aa)
- RplY, Ribosomal protein L25 (general stress protein Ctc) (COG1825): FBAL_RS07265 (WP_013344938.1, 95 aa), FBAL_RS14505 (WP_013346338.1, 210 aa)
- RpmA, Ribosomal protein L27 (COG0211): FBAL_RS17255 (WP_013346875.1, 85 aa)
- RpmB, Ribosomal protein L28 (COG0227): FBAL_RS00700 (WP_013343653.1, 78 aa)
- RpmC, Ribosomal protein L29 (COG0255): FBAL_RS01455 (WP_013343797.1, 63 aa)
- RpmD, Ribosomal protein L30/L7E (COG1841): FBAL_RS01505 (WP_013343807.1, 59 aa)
- RpmE, Ribosomal protein L31 (COG0254): FBAL_RS17995 (WP_013347023.1, 71 aa)
- RpmF, Ribosomal protein L32 (COG0333): FBAL_RS07090 (WP_013344903.1, 56 aa)
- RpmG, Ribosomal protein L33 (COG0267): FBAL_RS00705 (WP_013343654.1, 56 aa)
- RpmH, Ribosomal protein L34 (COG0230): FBAL_RS19405 (WP_013347301.1, 44 aa)
- RpmI, Ribosomal protein L35 (COG0291): FBAL_RS09380 (WP_013345357.1, 65 aa)
- RpmJ, Ribosomal protein L36 (COG0257): FBAL_RS01520 (WP_013343810.1, 37 aa)

Pathway or system: Ribosome 50S subunit.
